L-lysine biosynthesis via AAA pathway in Tateyamaria omphalii

Class: Amino-acid biosynthesis. Proteins placed by automatic annotation (unreviewed entries).

Sub-pathway: L-lysine from L-alpha-aminoadipate (fungal route)
Step 3 of 3: saccharopine dehydrogenase (NAD(+), L-lysine-forming) (EC 1.5.1.7). Genes: BWR18_18240 (A0A1P8MZA8)
  L-saccharopine + NAD(+) + H2O = L-lysine + 2-oxoglutarate + NADH + H(+) [RHEA:12440]
